Organism: Trichinella patagoniensis. Proteins placed by automatic annotation (unreviewed entries).

Sub-pathway: agmatine from L-arginine
Step 1 of 1: arginine decarboxylase (EC 4.1.1.19). Genes: ADC1 (T12_4853, A0A0V0WVR3), SPE1 (T12_13620, A0A0V0YQT2), T12_11368 (A0A0V0YUY0)
  L-arginine + H(+) = agmatine + CO2 [RHEA:17641]

Not placed at a step:
Other members. Genes: ADC1 (T12_15288, A0A0V0YSX3)

Pathway: agmatine biosynthesis (amine and polyamine biosynthesis) in Trichinella patagoniensis.
